KCNB1: predicted functional interactions
Reactome functional interaction network. Organism: Homo sapiens.

- KCNB1 has a predicted functional interaction (classifier score) with KCNA3 (0.89), KCNA6 (0.89), KCNA7 (0.91), KCNB2 (0.98), KCNG1 (0.96), KCNG2 (0.96), KCNG3 (0.96), KCNG4 (0.96), KCNH1 (0.93), KCNS1 (0.91), KCNS2 (0.98), KCNS3 (0.93), KCNV1 (0.93), KCNV2 (0.96).